Organism: Physcomitrium patens
Source: MapMan bin assignment (MapMan store resource 542)

Genes assigned to this bin (2):
- pp3c12_12160v3.1
- pp3c3_32300v3.1

MapMan bin: Cell division > cell cycle organisation > chromatin condensation > condensin I/II complex > condensin-I-specific components > component CAP-D2A
Identifier: 13.2.2.1.3.1
Parent bin: Cell division > cell cycle organisation > chromatin condensation > condensin I/II complex > condensin-I-specific components
